# Glycine, serine and threonine metabolism - Delftia lacustris
KEGG pathway dla00260
Organism: Delftia lacustris (Prokaryotes > Bacteria > Betaproteobacteria > Delftia)
Genes are placed on KEGG's reference pathway by orthology. The organism may not use every step.
Class: Metabolism > Amino acid metabolism

Serine is derived from 3-phospho-D-glycerate, an intermediate of glycolysis, and glycine is derived from serine. Threonine is an essential amino acid, which animals cannot synthesize. In bacteria and plants, threonine is derived from aspartate.

## Threonine biosynthesis, aspartate => homoserine => threonine (module M00018, complete in this genome)
Step 1: L-Aspartate => 4-Phospho-L-aspartate. ATP + L-Aspartate <=> ADP + 4-Phospho-L-aspartate (R00480, EC 2.7.2.4). Catalysed by aspartate kinase: I6G47_11655.
Step 2: 4-Phospho-L-aspartate => L-Aspartate 4-semialdehyde. L-Aspartate 4-semialdehyde + Orthophosphate + NADP+ <=> 4-Phospho-L-aspartate + NADPH + H+ (R02291, EC 1.2.1.11). Catalysed by aspartate-semialdehyde dehydrogenase: asd (I6G47_29825).
Step 3: L-Aspartate 4-semialdehyde <=> L-Homoserine. L-Homoserine + NAD+ <=> L-Aspartate 4-semialdehyde + NADH + H+ (R01773, EC 1.1.1.3). Catalysed by homoserine dehydrogenase: I6G47_29925. Alternatively: L-Homoserine + NADP+ <=> L-Aspartate 4-semialdehyde + NADPH + H+ (R01775, EC 1.1.1.3). Catalysed by homoserine dehydrogenase: I6G47_29925.
Step 4: L-Homoserine => O-Phospho-L-homoserine. ATP + L-Homoserine <=> ADP + O-Phospho-L-homoserine (R01771, EC 2.7.1.39). Catalysed by homoserine kinase type II: I6G47_29275.
Step 5: O-Phospho-L-homoserine => L-Threonine. O-Phospho-L-homoserine + H2O <=> L-Threonine + Orthophosphate (R01466, EC 4.2.3.1). Catalysed by threonine synthase: I6G47_29930.

## Serine biosynthesis, glycerate-3P => serine (module M00020, complete in this genome)
Step 1: 3-Phospho-D-glycerate <=> 3-Phosphonooxypyruvate. 3-Phospho-D-glycerate + NAD+ <=> 3-Phosphonooxypyruvate + NADH + H+ (R01513, EC 1.1.1.95). Catalysed by D-3-phosphoglycerate dehydrogenase / 2-oxoglutarate reductase: I6G47_02985, I6G47_06285, serA (I6G47_24055), I6G47_26640.
Step 2: 3-Phosphonooxypyruvate <=> O-Phospho-L-serine. O-Phospho-L-serine + 2-Oxoglutarate <=> 3-Phosphonooxypyruvate + L-Glutamate (R04173, EC 2.6.1.52). Catalysed by phosphoserine aminotransferase: serC (I6G47_00640).
Step 3: O-Phospho-L-serine => L-Serine. O-Phospho-L-serine + H2O <=> L-Serine + Orthophosphate (R00582, EC 3.1.3.3). Catalysed by phosphoserine phosphatase: serB (I6G47_09945).

## Glycine cleavage system (module M00621, complete in this genome)
Step 1: Glycine + Lipoylprotein <=> [Protein]-S8-aminomethyldihydrolipoyllysine + CO2 (R03425, EC 1.4.4.2). Catalysed by glycine cleavage system P protein (glycine dehydrogenase): gcvP (I6G47_02645).
Step 2: [Protein]-S8-aminomethyldihydrolipoyllysine + Tetrahydrofolate <=> Dihydrolipoylprotein + 5,10-Methylenetetrahydrofolate + Ammonia (R04125, EC 2.1.2.10). Catalysed by glycine cleavage system T protein (aminomethyltransferase): gcvT (I6G47_02655).
Step 3: Dihydrolipoylprotein => Lipoylprotein. Dihydrolipoylprotein + NAD+ <=> Lipoylprotein + NADH + H+ (R03815, EC 1.8.1.4). Catalysed by dihydrolipoyl dehydrogenase: I6G47_04040, lpdA (I6G47_04260), lpdA (I6G47_06515).
Step 4: From the substrate of step 2: Glycine + Tetrahydrofolate => Ammonia + 5,10-Methylenetetrahydrofolate. Glycine + Tetrahydrofolate + NAD+ <=> 5,10-Methylenetetrahydrofolate + Ammonia + CO2 + NADH + H+ (R01221, EC 1.4.1.27). Catalysed by glycine cleavage system P protein (glycine dehydrogenase): gcvP; dihydrolipoyl dehydrogenase: I6G47_04040, lpdA; glycine cleavage system T protein (aminomethyltransferase): gcvT; glycine cleavage system H protein: gcvH (I6G47_02650).

## Further reactions
  Glycine <=> L-Serine. 5,10-Methylenetetrahydrofolate + Glycine + H2O <=> Tetrahydrofolate + L-Serine (R00945, EC 2.1.2.1). Catalysed by glycine hydroxymethyltransferase: I6G47_05565, I6G47_05590, I6G47_31280.
  L-Serine => Pyruvate. L-Serine <=> Pyruvate + Ammonia (R00220, EC 4.3.1.17, 4.3.1.19). Catalysed by threonine dehydratase: I6G47_22280, ilvA (I6G47_27190); L-serine/L-threonine ammonia-lyase: I6G47_06145.
  L-Threonine <=> Glycine. L-Threonine <=> Glycine + Acetaldehyde (R00751, EC 4.1.2.48). Catalysed by threonine aldolase: I6G47_26935.
  Glycine <=> Glyoxylate. Glycine + 2-Oxoglutarate <=> Glyoxylate + L-Glutamate (R00372, EC 2.6.1.44). Catalysed by alanine-glyoxylate transaminase / serine-glyoxylate transaminase / serine-pyruvate transaminase: I6G47_08105.
  Glycine <=> L-Allothreonine. L-Allothreonine <=> Glycine + Acetaldehyde (R06171, EC 4.1.2.48). Catalysed by threonine aldolase: I6G47_26935.
  L-Threonine => 2-Oxobutanoate. L-Threonine <=> 2-Oxobutanoate + Ammonia (R00996, EC 4.3.1.19). Catalysed by threonine dehydratase: I6G47_22280, ilvA; L-serine/L-threonine ammonia-lyase: I6G47_06145.
  L-Serine <=> Hydroxypyruvate. L-Serine + Pyruvate <=> Hydroxypyruvate + L-Alanine (R00585, EC 2.6.1.51). Catalysed by alanine-glyoxylate transaminase / serine-glyoxylate transaminase / serine-pyruvate transaminase: I6G47_08105.
  L-Serine <=> Glycine. L-Serine + Glyoxylate <=> Hydroxypyruvate + Glycine (R00588, EC 2.6.1.45). Catalysed by alanine-glyoxylate transaminase / serine-glyoxylate transaminase / serine-pyruvate transaminase: I6G47_08105.
  L-Serine <=> D-Serine (R00589, EC 5.1.1.10). Catalysed by amino-acid racemase: I6G47_01885.
  L-Serine => Phosphatidylserine. CDP-diacylglycerol + L-Serine <=> CMP + Phosphatidylserine (R01800, EC 2.7.8.8). Catalysed by CDP-diacylglycerol---serine O-phosphatidyltransferase: pssA (I6G47_31760).
  L-Serine => L-Tryptophan. L-Serine + Indoleglycerol phosphate <=> L-Tryptophan + D-Glyceraldehyde 3-phosphate + H2O (R02722, EC 4.2.1.20). Catalysed by tryptophan synthase alpha chain: I6G47_29800; tryptophan synthase beta chain: trpB (I6G47_05685), trpB (I6G47_29805).
  D-Glycerate <=> Hydroxypyruvate. D-Glycerate + NAD+ <=> Hydroxypyruvate + NADH + H+ (R01388, EC 1.1.1.81). Catalysed by glyoxylate/hydroxypyruvate/2-ketogluconate reductase: I6G47_00550; glyoxylate/hydroxypyruvate reductase: I6G47_17515, I6G47_25755, I6G47_27440.
  D-Glycerate <=> Hydroxypyruvate. D-Glycerate + NADP+ <=> Hydroxypyruvate + NADPH + H+ (R01392, EC 1.1.1.79, 1.1.1.81). Catalysed by glyoxylate/hydroxypyruvate/2-ketogluconate reductase: I6G47_00550; glyoxylate/hydroxypyruvate reductase: I6G47_17515, I6G47_25755, I6G47_27440.
  D-Glycerate => 2-Phospho-D-glycerate. D-Glycerate + ATP <=> 2-Phospho-D-glycerate + ADP (R08572, EC 2.7.1.165). Catalysed by glycerate 2-kinase: I6G47_13955.
  2-Phospho-D-glycerate <=> 3-Phospho-D-glycerate (R01518, EC 5.4.2.11). Catalysed by 2,3-bisphosphoglycerate-dependent phosphoglycerate mutase: gpmA (I6G47_15215); 2,3-bisphosphoglycerate-dependent phosphoglycerate mutase: I6G47_18350.

## Compounds on the reference map, across all species
CO2; Ammonia; Pyruvate; Glycine; Glyoxylate; L-Aspartate; L-Serine; L-Tryptophan; L-Cysteine; Tetrahydrofolate; 2-Oxobutanoate; Choline; 5,10-Methylenetetrahydrofolate; Hydroxypyruvate; L-Threonine; 3-Phospho-D-glycerate; Sarcosine; D-Glycerate; L-Homoserine; Creatine; 5-Aminolevulinate; L-Aspartate 4-semialdehyde; Methylglyoxal; Betaine aldehyde; Guanidinoacetate; 2-Phospho-D-glycerate; Betaine; D-Serine; 1,3-Diaminopropane; O-Phospho-L-serine; N,N-Dimethylglycine; O-Phospho-L-homoserine; [Protein]-S8-aminomethyldihydrolipoyllysine; Aminoacetone; Lipoylprotein; L-Cystathionine; Phosphatidylserine; Dihydrolipoylprotein; 4-Phospho-L-aspartate; (R)-1-Aminopropan-2-ol; 3-Phosphonooxypyruvate; L-2,4-Diaminobutanoate; L-2-Amino-3-oxobutanoic acid; L-Allothreonine; Ectoine; N(gamma)-Acetyldiaminobutyrate; 5-Hydroxyectoine; N(alpha)-Acetyl-L-2,4-diaminobutyrate

## Modules complete in this genome
  Serine biosynthesis, glycerate-3P => serine (M00020)
  Threonine biosynthesis, aspartate => homoserine => threonine (M00018)
  Glycine cleavage system (M00621)

## Related pathways
  Glycolysis / Gluconeogenesis; Citrate cycle (TCA cycle); Purine metabolism; Alanine, aspartate and glutamate metabolism; Cysteine and methionine metabolism; Valine, leucine and isoleucine biosynthesis; Lysine biosynthesis; Arginine and proline metabolism; Cyanoamino acid metabolism; D-Amino acid metabolism; Glycerophospholipid metabolism; Pyruvate metabolism; Glyoxylate and dicarboxylate metabolism; Propanoate metabolism; Methane metabolism; Porphyrin metabolism; Sulfur metabolism
